One subsystem of EMBL GEMs Pseudoxanthomonas indica P15, a genome-scale metabolic model of Pseudoxanthomonas indica P15: 3 reactions and 2 genes.
The model file names no subsystems; reactions are grouped by the subsystem or pathway that their identifiers have in BiGG, VMH, KEGG or MetaCyc, so a group may be only a fragment of its pathway.

reaction | equation | compartment | EC | gene rule | PMID
L-alanine dehydrogenase | L-Alanine + H2O + NAD+ => H+ + NADH + Ammonium + Pyruvate | cytosol | 1.4.1.1 | WP_079725256.1 | -
Ornithine transacetylase | N2-Acetyl-L-ornithine + L-Glutamate <=> N-Acetyl-L-glutamate + Ornithine | cytosol | 2.3.1.35 | WP_079724063.1 | -
Phosphoserine:homoserine phosphotransferase | L-Homoserine + O-Phospho-L-serine => O-Phospho-L-homoserine + L-Serine | cytosol | - | - | -

Genes: WP_079725256.1, WP_079724063.1

Subsystem: Amino Acid Metabolism